RNA processing > organelle machinery > RNA modification > tRNA modification
Olea europaea, MapMan bin assignment (PLAZA 5.0)

Identifier: 16.11.3.1
Parent bin: RNA processing > organelle machinery > RNA modification
Child terms with annotated genes: RNA processing > organelle machinery > RNA modification > tRNA modification > MnmA pathway (1); RNA processing > organelle machinery > RNA modification > tRNA modification > GTPase (TrmE) (1)

RNA processing > organelle machinery > RNA modification > tRNA modification > MnmA pathway (1):
- Oeu043297.4

RNA processing > organelle machinery > RNA modification > tRNA modification > GTPase (TrmE) (1):
Oeu024557.1
